Organism: Rattus norvegicus

Receptors in cell-cell communication lists:
- Ccr6: listed by ConnectomeDB2025; inferred from the human pair; PMID 25122636

Ligand: Defb1
Protein name: Beta-defensin 1